A KEGG organism pathway
Organism: Chlorocebus sabaeus (green monkey) (Eukaryotes > Animals > Mammals > Primates)
Genes are placed on KEGG's reference pathway by orthology. The organism may not use every step.

## Interactions and regulation (reference wiring, genes placed by orthology)
- TLR4/TLR2 activates MYD88.
- TLR4/TLR2 indirectly activates NOS2/103242598 [NOS2].
- MYD88 activates IRAK1/IRAK4.
- IRAK1/IRAK4 activates TRAF6.
- TRAF6 activates the complex of TAB1/TAB2 + MAP3K7.
- The complex of TAB1/TAB2 + MAP3K7 indirectly phosphorylates NFKBIB/NFKBIA.
- NFKBIB/NFKBIA dissociates from NFKB1/RELA.
- NFKB1/RELA induces expression of IL1A, IL1B and IL12A/IL12B.
- NOS2/103242598 [NOS2] activates Nitric oxide.
- IL4 indirectly inhibits NOS2/103242598 [NOS2].
- IL10 indirectly inhibits NOS2/103242598 [NOS2].
- C3 binds CR1L/CR1.
- CR1L/CR1 indirectly activates PTGS2.
- PTGS2 activates Prostaglandin E2.
- C3 binds ITGAM/ITGB2.
- ITGAM/ITGB2 indirectly activates PTGS2.
- TGFB1/TGFB2/TGFB3 indirectly inhibits NOS2/103242598 [NOS2].
- 103224088 [IGH] group (103224088 [IGH], 103229820 [IGH], 103229828 [IGH], 103229838 [IGH], 103229839 [IGH], 103229845 [IGH], 103229849 [IGH], 103229850 [IGH], 103229864 [IGH], 103229935 [IGH], 103229939 [IGH], 103229942 [IGH], 103229943 [IGH], 103247608 [IGH]) binds FCGR1A/FCGR2A/103223675 [FCGR3].
- FCGR1A/FCGR2A/103223675 [FCGR3] indirectly activates MAPK13 group (MAPK13, MAPK14, MAPK11, MAPK12) and PTGS2.
- MAPK13 group induces expression of NOS2/103242598 [NOS2] and IL12A/IL12B.
- EEF1A2/EEF1A1 activates PTPN6.
- PTPN6 inhibits MAPK1/MAPK3 and JAK1/JAK2 by dephosphorylation.
- MAPK1/MAPK3 activates ELK1 and JUN by phosphorylation.
- ELK1 induces expression of FOS.
- JAK1/JAK2 activates STAT1 by phosphorylation.
- STAT1 induces expression of NOS2/103242598 [NOS2], IL12A/IL12B and MHC-DPB1 group (MHC-DPB1, MHC-DPA1, MHC-DOA, MHC-DMA, MHC-DMB, MHC-DOB, MHC-DQB1, MHC-DQA1, 103221700 [MHC2], 103221702 [MHC2], MHC-DRA, 103247136 [MHC2], 103247138 [MHC2], 103247148 [MHC2]).
- N-Acylsphingosine inhibits PRKCB.
- N-Acylsphingosine indirectly inhibits MAPK1/MAPK3.
- PRKCB activates the complex of NCF2 + NCF4 + NCF1.
- PRKCB activates MAPK1/MAPK3 by phosphorylation.
- The complex of NCF2 + NCF4 + NCF1 dissociates from the complex of CYBB + CYBA.
- IFNG binds the complex of IFNGR1 + IFNGR2.
- The complex of IFNGR1 + IFNGR2 binds JAK1/JAK2.
- The complex of IFNGR1 + IFNGR2 indirectly induces expression of MARCKSL1.

## Genes
- NFKB1 (103236047): nuclear factor kappa [K02580]
- NFKBIB (103234643): NFKB inhibitor beta [K02581]
- TRAF6 (103237554): TNF receptor associated factor 6 [K03175; EC 2.3.2.27]
- EEF1A2 (103242670): eukaryotic translation elongation factor 1 alpha 2 [K03231]
- EEF1A1 (103243896): eukaryotic translation elongation factor 1 alpha 1 [K03231]
- C3 (103234342): complement C3 [K03990]
- CR1L (103230172): complement C3b/C4b receptor 1 like [K04011]
- CR1 (103231020): complement C3b/C4b receptor 1 (Knops blood group) [K04011]
- MAPK1 (103222941): mitogen-activated protein kinase 1 [K04371; EC 2.7.11.24]
- MAPK3 (103230532): mitogen-activated protein kinase 3 [K04371; EC 2.7.11.24]
- ELK1 (103231899): ELK1, ETS transcription factor [K04375]
- FOS (103229352): Fos proto-oncogene, AP-1 transcription factor subunit [K04379]
- IL1A (103241279): interleukin 1 alpha [K04383]
- TAB1 (103223342): TGF-beta activated kinase 1 (MAP3K7) binding protein 1 [K04403]
- TAB2 (103240159): TGF-beta activated kinase 1/MAP3K7 binding protein 2 [K04404]
- MAP3K7 (103240115): mitogen-activated protein kinase kinase kinase 7 [K04427; EC 2.7.11.25]
- MAPK13 (103221595): mitogen-activated protein kinase 13 [K04441; EC 2.7.11.24]
- MAPK14 (103221596): mitogen-activated protein kinase 14 [K04441; EC 2.7.11.24]
- MAPK11 (103223551): mitogen-activated protein kinase 11 [K04441; EC 2.7.11.24]
- MAPK12 (103223553): mitogen-activated protein kinase 12 [K04441; EC 2.7.11.24]
- JAK2 (103219496): Janus kinase 2 [K04447; EC 2.7.10.2]
- JUN (103224726): Jun proto-oncogene, AP-1 transcription factor subunit [K04448]
- IL1B (103241278): interleukin 1 beta [K04519]
- IFNG (103238673): interferon gamma [K04687]
- MYD88 (103221064): myeloid differentiation primary response 88 [K04729]
- IRAK1 (103232815): interleukin 1 receptor associated kinase 1 [K04730; EC 2.7.11.1]
- IRAK4 (103238180): interleukin 1 receptor associated kinase 4 [K04733; EC 2.7.11.1]
- NFKBIA (103228823): NFKB inhibitor alpha [K04734]
- RELA (103227364): RELA proto-oncogene, NF-kB subunit [K04735]
- IFNGR1 (103240303): interferon gamma receptor 1 [K05132]
- IFNGR2 (103216867): interferon gamma receptor 2 [K05133]
- IL12A (103241402): interleukin 12A [K05406]
- IL12B (103244892): interleukin 12B [K05425]
- IL4 (103244520): interleukin 4 [K05430]
- IL10 (103230190): interleukin 10 [K05443]
- PTPN6 (103218491): protein tyrosine phosphatase, non-receptor type 6 [K05697; EC 3.1.3.48]
- ITGB1 (103238098): integrin subunit beta 1 [K05719]
- ITGAM (103231383): integrin subunit alpha M [K06461]
- 103223675: low affinity immunoglobulin gamma Fc region receptor III [K06463]
- ITGB2 (103220048): integrin subunit beta 2 [K06464]
- FCGR2A (103223676): Fc fragment of IgG receptor IIa [K06472]
- ITGA4 (103217451): integrin subunit alpha 4 [K06483]
- FCGR1A (103247163): high affinity immunoglobulin gamma Fc receptor I [K06498]
- MHC-DPB1 (103221682): major histocompatibility complex, class II, DP beta 1 [K06752]
- MHC-DPA1 (103221683): major histocompatibility complex, class II, DP alpha 1 [K06752]
- MHC-DOA (103221684): major histocompatibility complex, class II, DO alpha [K06752]
- MHC-DMA (103221688): HLA class II histocompatibility antigen, DM alpha chain [K06752]
- MHC-DMB (103221689): major histocompatibility complex, class II, DM beta [K06752]
- MHC-DOB (103221695): major histocompatibility complex, class II, DO beta [K06752]
- MHC-DQB1 (103221696): major histocompatibility complex, class II, DQ beta 1 [K06752]
- MHC-DQA1 (103221698): major histocompatibility complex, class II, DQ alpha 1 [K06752]
- 103221700: HLA class II histocompatibility antigen, DRB1-4 beta chain-like [K06752]
- 103221702: HLA class II histocompatibility antigen, DRB1-4 beta chain [K06752]
- MHC-DRA (103221704): major histocompatibility complex, class II, DR alpha [K06752]
- 103247136: HLA class II histocompatibility antigen, DP alpha 1 chain [K06752]
- 103247138: HLA class II histocompatibility antigen, DP beta 1 chain-like [K06752]
- 103247148: HLA class II histocompatibility antigen, DRB1-15 beta chain [K06752]
- 103224088: uncharacterized LOC103224088 [K06856]
- 103229820: putative V-set and immunoglobulin domain-containing-like protein IGHV4OR15-8 [K06856]
- 103229828: putative V-set and immunoglobulin domain-containing-like protein IGHV4OR15-8 [K06856]
- 103229838: putative V-set and immunoglobulin domain-containing-like protein IGHV4OR15-8 [K06856]
- 103229839: uncharacterized LOC103229839 [K06856]
- 103229845: putative V-set and immunoglobulin domain-containing-like protein IGHV4OR15-8 [K06856]
- 103229849: putative V-set and immunoglobulin domain-containing-like protein IGHV4OR15-8 [K06856]
- 103229850: putative V-set and immunoglobulin domain-containing-like protein IGHV4OR15-8 [K06856]
- 103229864: uncharacterized LOC103229864 [K06856]
- 103229935: uncharacterized LOC103229935 [K06856]
- 103229939: putative V-set and immunoglobulin domain-containing-like protein IGHV4OR15-8 [K06856]
- 103229942: uncharacterized LOC103229942 [K06856]
- 103229943: uncharacterized LOC103229943 [K06856]
- 103247608: uncharacterized LOC103247608 [K06856]
- CYBA (103233451): cytochrome b-245 light chain [K08009]
- NCF2 (103230452): neutrophil cytosolic factor 2 [K08010]
- NCF1 (103246614): neutrophil cytosolic factor 1 [K08011]
- NCF4 (103223257): neutrophil cytosolic factor 4 [K08012]
- TLR2 (103236415): toll-like receptor 2 [K10159]
- TLR4 (103218937): toll like receptor 4 [K10160]
- JAK1 (103224682): Janus kinase 1 [K11217; EC 2.7.10.2]
- STAT1 (103217529): signal transducer and activator of transcription 1 [K11220]
- PTGS2 (103230420): prostaglandin-endoperoxide synthase 2 [K11987; EC 1.14.99.1]
- 103242598: nitric oxide synthase [K13241; EC 1.14.13.39]
- NOS2 (103242600): nitric oxide synthase 2 [K13241; EC 1.14.13.39]
- TGFB1 (103234729): transforming growth factor beta 1 [K13375]
- TGFB2 (103230082): transforming growth factor beta 2 [K13376]
- TGFB3 (103229367): transforming growth factor beta 3 [K13377]
- MARCKSL1 (103225951): MARCKS like 1 [K13536]
- PRKCB (103229829): protein kinase [K19662; EC 2.7.11.13]
- CYBB (103247465): cytochrome b-245 heavy chain [K21421; EC 1.-.-.-]

This pathway is Leishmaniasis - Chlorocebus sabaeus (green monkey).
KEGG pathway csab05140
Class: Human Diseases > Infectious disease: parasitic
